Peptidoglycan recycling in Candidatus Pantoea deserta

Class: Cell wall biogenesis. Proteins placed by automatic annotation (unreviewed entries).

Member: anhydro-N-acetylmuramic acid kinase (EC 2.7.1.170). Genes: anmK (BBB56_15100, A0A3N4PFM9)
  1,6-anhydro-N-acetyl-beta-muramate + ATP + H2O = N-acetyl-D-muramate 6-phosphate + ADP + H(+) [RHEA:24952]
Member: N-acetylmuramic acid 6-phosphate etherase (EC 4.2.1.126). Genes: murQ (BBB56_02315, A0A3N4PE17)
  N-acetyl-D-muramate 6-phosphate + H2O = N-acetyl-D-glucosamine 6-phosphate + (R)-lactate [RHEA:26410]
Member: UDP-N-acetylmuramate L-alanyl-gamma-D-glutamyl-meso-2,6-diaminoheptanedioate ligase (EC 6.3.2.45). Genes: mpl (BBB56_18910, A0A3N4NIK5)
  UDP-N-acetyl-alpha-D-muramate + L-alanyl-gamma-D-glutamyl-meso-2,6-diaminopimelate + ATP = UDP-N-acetyl-alpha-D-muramoyl-L-alanyl-gamma-D-glutamyl-meso-2,6-diaminopimelate + ADP + phosphate + H(+) [RHEA:29563]
Other members. Genes: nagZ (BBB56_16205, A0A3N4NUV7)
